UDP-N-acetyl-alpha-D-glucosamine biosynthesis in Desulfurispirillum indicum S5

Class: Nucleotide-sugar biosynthesis. Proteins placed by automatic annotation (unreviewed entries).

Sub-pathway: UDP-N-acetyl-alpha-D-glucosamine from N-acetyl-alpha-D-glucosamine 1-phosphate
Step 1 of 1: UDP-N-acetylglucosamine diphosphorylase (EC 2.7.7.23); glucosamine-1-phosphate N-acetyltransferase (EC 2.3.1.157). Genes: glmU (Selin_0717, E6W1S9)
  N-acetyl-alpha-D-glucosamine 1-phosphate + UTP + H(+) = UDP-N-acetyl-alpha-D-glucosamine + diphosphate [RHEA:13509]
  alpha-D-glucosamine 1-phosphate + acetyl-CoA = N-acetyl-alpha-D-glucosamine 1-phosphate + CoA + H(+) [RHEA:13725]
